One subsystem of ccrgem Chondrus 1.3, a genome-scale metabolic model of Chondrus crispus: 3 reactions and 7 genes.

1. glucose-6-phosphate isomerase
   D-glucopyranose 6-phosphate <=> β-D-fructofuranose 6-phosphate  (cytosol)
   Genes: (CHC_T00008268001_1) or (CHC_T00009370001_1) or (CHC_T00009370001)

2. glucose 6 phosphate 1 dehydrogenase
   NADP+ + D-glucopyranose 6-phosphate => 6-phospho D-glucono-1,5-lactone + H+ + NADPH  (cytosol)
   Genes: (CHC_T00005901001_1) or (CHC_T00010152001_1) or (CHC_T00010152001)

3. 6-Phospho-D-glucono-1,5-lactone lactonohydrolase
   6-phospho D-glucono-1,5-lactone + H2O => H+ + D-gluconate 6-phosphate  (cytosol)
   Genes: CHC_T00000675001_1

Genes: CHC_T00000675001_1, CHC_T00008268001_1, CHC_T00009370001_1, CHC_T00009370001, CHC_T00005901001_1, CHC_T00010152001_1, CHC_T00010152001

Subsystem: formaldehyde oxidation I